L-proline biosynthesis in Paenalicyclobacillus macrosporangiidus

Class: Amino-acid biosynthesis. Proteins placed by automatic annotation (unreviewed entries).

Sub-pathway: L-glutamate 5-semialdehyde from L-glutamate
Step 1 of 2: glutamate 5-kinase (EC 2.7.2.11). Genes: proB (SAMN05421543_1136, A0A1I7K0J8)
  L-glutamate + ATP = L-glutamyl 5-phosphate + ADP [RHEA:14877]
Step 2 of 2: glutamate-5-semialdehyde dehydrogenase (EC 1.2.1.41). Genes: proA (SAMN05421543_1137, A0A1I7K0V6)
  L-glutamate 5-semialdehyde + phosphate + NADP(+) = L-glutamyl 5-phosphate + NADPH + H(+) [RHEA:19541]

Sub-pathway: L-glutamate 5-semialdehyde from L-ornithine
Step 1 of 1: ornithine aminotransferase (EC 2.6.1.13). Genes: rocD (SAMN05421543_12629, A0A1I7L6I3)
  a 2-oxocarboxylate + L-ornithine = L-glutamate 5-semialdehyde + an L-alpha-amino acid [RHEA:13877]

Sub-pathway: L-proline from L-glutamate 5-semialdehyde
Step 1 of 1: pyrroline-5-carboxylate reductase (EC 1.5.1.2). Genes: proC (SAMN05421543_106224, A0A1I7IHM5)
  L-proline + NADP(+) = (S)-1-pyrroline-5-carboxylate + NADPH + 2 H(+) [RHEA:14109]
  L-proline + NAD(+) = (S)-1-pyrroline-5-carboxylate + NADH + 2 H(+) [RHEA:14105]
